Coenzyme A biosynthesis in Bradyrhizobium uaiense

Class: Cofactor biosynthesis. Proteins placed by automatic annotation (unreviewed entries).

Sub-pathway: CoA from (R)-pantothenate
Step 1 of 5: pantothenate kinase (EC 2.7.1.33). Genes: coaA (FNJ47_25285, A0A6P1BN63)
  (R)-pantothenate + ATP = (R)-4'-phosphopantothenate + ADP + H(+) [RHEA:16373]
Step 3 of 5: phosphopantothenoylcysteine decarboxylase (EC 4.1.1.36); phosphopantothenate--cysteine ligase (CTP) (EC 6.3.2.5). Genes: coaBC (FNJ47_22410, A0A6P1BLM9)
  N-[(R)-4-phosphopantothenoyl]-L-cysteine + H(+) = (R)-4'-phosphopantetheine + CO2 [RHEA:16793]
  (R)-4'-phosphopantothenate + L-cysteine + CTP = N-[(R)-4-phosphopantothenoyl]-L-cysteine + CMP + diphosphate + H(+) [RHEA:19397]
Step 4 of 5: pantetheine-phosphate adenylyltransferase (EC 2.7.7.3). Genes: coaD (FNJ47_22560, A0A6P1BLQ5)
  (R)-4'-phosphopantetheine + ATP + H(+) = 3'-dephospho-CoA + diphosphate [RHEA:19801]
Step 5 of 5: dephospho-CoA kinase (EC 2.7.1.24). Genes: coaE (FNJ47_23455, A0A6P1BM79)
  3'-dephospho-CoA + ATP = ADP + CoA + H(+) [RHEA:18245]
